EMBL GEMs Arenitalea lutea P7 3 5: Lipids
Organism: Arenitalea lutea P7 3 5
7 reactions and 7 genes.
The model file names no subsystems; reactions are grouped by the subsystem or pathway that their identifiers have in BiGG, VMH, KEGG or MetaCyc, so a group may be only a fragment of its pathway.

1. Acetyl CoA C acyltransferase  decanoyl CoA (ACACT5r_1), EC 2.3.1.16
   Acetyl-CoA + Decanoyl CoA ⇌ 3-Oxododecanoyl-CoA + Coenzyme A  (cytosol)
   Genes: WP_019387077.1

2. Acetyl CoA C acyltransferase  dodecanoyl CoA (ACACT6r_1)
   Acetyl-CoA + Dodecanoyl CoA n C120CoA ⇌ 3-Oxotetradecanoyl-CoA + Coenzyme A  (cytosol)
   Genes: WP_019387077.1

3. Acyl CoA dehydrogenase  2 methylbutnoyl CoA (ACOAD20), EC 1.3.99.2
   O2 + 2 2-Methylbutanoyl-CoA → 2 H2O + 2 Trans-2-Methylbut-2-enoyl-CoA  (cytosol)
   Genes: WP_019387076.1 or WP_019387509.1

4. Acyl CoA dehydrogenase  decanoyl CoA (ACOAD4_1), EC 1.1.1, 1.3.99.3
   Nicotinamide adenine dinucleotide + Decanoyl CoA ⇌ Trans-Dec-2-enoyl-CoA + H+ + Nicotinamide adenine dinucleotide - reduced  (cytosol)
   Genes: WP_019386202.1

5. Acyl CoA dehydrogenase  dodecanoyl CoA (ACOAD5_1)
   Nicotinamide adenine dinucleotide + Dodecanoyl CoA n C120CoA ⇌ H+ + Nicotinamide adenine dinucleotide - reduced + Trans Dodec 2 enoyl CoA  (cytosol)
   Genes: WP_019386202.1

6. 3 hydroxyacyl CoA dehydrogenase (HACOADr)
   Nicotinamide adenine dinucleotide + 3-Hydroxy-2-methylpropanoate → H+ + Nicotinamide adenine dinucleotide - reduced + S Methylmalonate semialdehyde  (cytosol)
   Genes: WP_019387078.1

7. B-ketoacyl synthetase (n-C14:0) (KAS2), EC 2.3.1.41
   Acetyl-CoA + 17 H+ + 6 Malonyl-CoA + 12 Nicotinamide adenine dinucleotide phosphate - reduced → 6 CO2 + 7 Coenzyme A + 5 H2O + 12 Nicotinamide adenine dinucleotide phosphate + Tetradecanoate (n-C14:0)  (cytosol)
   Genes: WP_019386858.1 and WP_019386904.1

Genes: WP_019387077.1, WP_019387076.1, WP_019387509.1, WP_019386202.1, WP_019387078.1, WP_019386858.1, WP_019386904.1